Glycine, serine, alanine, and threonine metabolism in Nissabacter archeti 2134
Subsystem of EMBL GEMs Nissabacter archeti 2134, a genome-scale metabolic model of Nissabacter archeti 2134. It holds 3 reactions and 3 genes.
The model file names no subsystems; reactions are grouped by the subsystem or pathway that their identifiers have in BiGG, VMH, KEGG or MetaCyc, so a group may be only a fragment of its pathway.

1. Glycine C acetyltransferase  irreversible (GLYATi), EC 2.3.1.37
   L-2-Amino-3-oxobutanoate + CoA -> Acetyl-CoA + Glycine  (cytosol)
   Genes: WP_072931547.1

2. L-allo-Threonine Aldolase (THRA2i), EC 4.1.2.5
   L-Allo-threonine -> Acetaldehyde + Glycine  (cytosol)
   Genes: WP_072925872.1 or WP_072930222.1

3. Threonine aldolase (THRAi), EC 4.1.2.5
   L-Threonine -> Acetaldehyde + Glycine  (cytosol)
   Genes: WP_072925872.1 or WP_072930222.1

Genes: WP_072931547.1, WP_072925872.1, WP_072930222.1